Organism: Chryseobacterium aquaticum. Proteins placed by automatic annotation (unreviewed entries).

Sub-pathway: L-proline from L-glutamate 5-semialdehyde
Step 1 of 1: pyrroline-5-carboxylate reductase (EC 1.5.1.2). Genes: proC (AR438_04700, A0A0Q3HUM0)
  L-proline + NAD(+) = (S)-1-pyrroline-5-carboxylate + NADH + 2 H(+) [RHEA:14105]
  L-proline + NADP(+) = (S)-1-pyrroline-5-carboxylate + NADPH + 2 H(+) [RHEA:14109]

Not placed at a step:
Other members. Genes: rocD (AR438_05940, A0A0Q3SLY9)

Pathway: L-proline biosynthesis (amino-acid biosynthesis) in Chryseobacterium aquaticum.
